A KEGG organism pathway
Organism: Pyxidicoccus parkwayensis (Prokaryotes > Bacteria > Myxococcota > Pyxidicoccus)
Projected from a reference pathway through KEGG orthologs, so not all of it need apply to this organism.
Only part of this genome's gene assignments is listed here.

## Reaction sequence 1
1) L-Aspartate => Iminoaspartate. L-Aspartate + Oxygen <=> Iminoaspartate + Hydrogen peroxide (R00481, EC 1.4.3.16). Catalysed by L-aspartate oxidase: nadB (JY651_09120).
2) Iminoaspartate => Quinolinate. Quinolinate + 2 H2O + Orthophosphate <=> Iminoaspartate + Glycerone phosphate (R04292, EC 2.5.1.72). Catalysed by quinolinate synthase: nadA (JY651_24470).
3) Quinolinate => Nicotinate D-ribonucleotide. Nicotinate D-ribonucleotide + Diphosphate + CO2 <=> Quinolinate + 5-Phospho-alpha-D-ribose 1-diphosphate (R03348, EC 2.4.2.19). Catalysed by nicotinate-nucleotide pyrophosphorylase (carboxylating): nadC (JY651_09870).
4) Nicotinate D-ribonucleotide <=> Deamino-NAD+. ATP + Nicotinate D-ribonucleotide <=> Diphosphate + Deamino-NAD+ (R03005, EC 2.7.7.18). Catalysed by nicotinate-nucleotide adenylyltransferase: nadD (JY651_11905).
5) Deamino-NAD+ => NAD+. ATP + Deamino-NAD+ + Ammonia <=> AMP + Diphosphate + NAD+ (R00189, EC 6.3.1.5). Catalysed by NAD+ synthase: nadE (JY651_23195). Alternatively: ATP + Deamino-NAD+ + L-Glutamine + H2O <=> AMP + Diphosphate + NAD+ + L-Glutamate (R00257, EC 6.3.5.1). Catalysed by NAD+ synthase (glutamine-hydrolysing): nadE (JY651_45725).

## Further reactions
Nicotinate D-ribonucleoside <=> Nicotinate. Nicotinate D-ribonucleoside + Orthophosphate <=> Nicotinate + alpha-D-Ribose 1-phosphate + H+ (R02295, EC 2.4.2.1). Catalysed by purine-nucleoside phosphorylase: deoD (JY651_26360).
Deamino-NAD+ => Nicotinate D-ribonucleotide. Deamino-NAD+ + H2O <=> AMP + Nicotinate D-ribonucleotide (R03004, EC 3.6.1.22, 3.6.1.9). Catalysed by NAD+ diphosphatase: nudC (JY651_37345); nucleoside triphosphate diphosphatase: mazG (JY651_08420).
NAD+ => Nicotinamide D-ribonucleotide. NAD+ + H2O <=> AMP + Nicotinamide D-ribonucleotide (R00103, EC 3.6.1.22, 3.6.1.9). Catalysed by NAD+ diphosphatase: nudC; nucleoside triphosphate diphosphatase: mazG.
Nicotinamide D-ribonucleotide <=> NAD+. ATP + Nicotinamide D-ribonucleotide <=> Diphosphate + NAD+ (R00137, EC 2.7.7.18). Catalysed by nicotinate-nucleotide adenylyltransferase: nadD.
NAD+ <=> NADP+. NADPH + NAD+ <=> NADP+ + NADH (R00112, EC 1.6.1.1). Catalysed by NAD(P) transhydrogenase: sthA (JY651_15905), sthA (JY651_25465).
Nicotinamide-beta-riboside <=> Nicotinamide. Nicotinamide-beta-riboside + Orthophosphate <=> Nicotinamide + alpha-D-Ribose 1-phosphate (R02294, EC 2.4.2.1). Catalysed by purine-nucleoside phosphorylase: deoD.

The pathway described above: Nicotinate and nicotinamide metabolism - Pyxidicoccus parkwayensis
KEGG pathway ppak00760
Class: Metabolism > Metabolism of cofactors and vitamins

## Modules complete in this genome
NAD biosynthesis, aspartate => quinolinate => NAD (M00115)
